Pathway: vitamin K metabolic pathway
Species: Mus musculus
Database: Rat Genome Database Pathway Ontology annotations
Description: Those metabolic reactions involving vitamin K - a fat-soluble vitamin which represents a group of related compounds. The K1 form is found in plants; other forms are synthesized by bacteria, including species present in the microflora of the human gut. Vitamin K is an essential cofactor in the modification reaction of vitamin K-dependent proteins.
Identifier: PW:0001016
Parent terms: is a fat-soluble vitamin metabolic pathway
Child terms with annotated genes: vitamin K cycle pathway (2)
Evidence codes: ISO sequence orthology

Genes annotated directly: ISO from SMPDB (4):
- Vkorc1 (vitamin K epoxide reductase complex, subunit 1)
- Nqo1 (NAD(P)H dehydrogenase, quinone 1)
- F2 (coagulation factor II)
- Ggcx (gamma-glutamyl carboxylase)
